Pathway: O-Antigen repeat unit biosynthesis - Acidaminococcus fermentans
KEGG pathway afn00542
Organism: Acidaminococcus fermentans (Prokaryotes > Bacteria > other Bacillota > Acidaminococcus)
Genes are placed on KEGG's reference pathway by orthology. The organism may not use every step.
Class: Metabolism > Glycan biosynthesis and metabolism

Genes
* Acfer_1718: Glycosyl transferase, family 4, conserved region [K02851; EC 2.7.8.33, 2.7.8.35]
